A KEGG organism pathway
Organism: Paenilisteria newyorkensis (Prokaryotes > Bacteria > Bacilli > Paenilisteria)
The steps and any description are KEGG's general ones. This genome's genes are matched to them by orthology.

Reaction sequence 1:
(1) GTP => Formamidopyrimidine nucleoside triphosphate. GTP + H2O <=> Formamidopyrimidine nucleoside triphosphate (R00428, EC 3.5.4.16). Catalysed by GTP cyclohydrolase IA: folE (OTR81_14680).
(2) Formamidopyrimidine nucleoside triphosphate => 2,5-Diaminopyrimidine nucleoside triphosphate. Formamidopyrimidine nucleoside triphosphate + H2O <=> 2,5-Diaminopyrimidine nucleoside triphosphate + Formate (R05046, EC 3.5.4.16). Catalysed by GTP cyclohydrolase IA: folE.
(3) 2,5-Diaminopyrimidine nucleoside triphosphate <=> 2,5-Diamino-6-(5'-triphosphoryl-3',4'-trihydroxy-2'-oxopentyl)-amino-4-oxopyrimidine (R05048, EC 3.5.4.16). Catalysed by GTP cyclohydrolase IA: folE.
(4) 2,5-Diamino-6-(5'-triphosphoryl-3',4'-trihydroxy-2'-oxopentyl)-amino-4-oxopyrimidine => 7,8-Dihydroneopterin 3'-triphosphate. 7,8-Dihydroneopterin 3'-triphosphate + H2O <=> 2,5-Diamino-6-(5'-triphosphoryl-3',4'-trihydroxy-2'-oxopentyl)-amino-4-oxopyrimidine (R04639, EC 3.5.4.16). Catalysed by GTP cyclohydrolase IA: folE.
(5) 7,8-Dihydroneopterin 3'-triphosphate => 6-Carboxy-5,6,7,8-tetrahydropterin. 7,8-Dihydroneopterin 3'-triphosphate + H2O <=> 6-Carboxy-5,6,7,8-tetrahydropterin + Acetaldehyde + Triphosphate (R09959, EC 4.1.2.50). Catalysed by 6-pyruvoyltetrahydropterin/6-carboxytetrahydropterin synthase: queD (OTR81_04565).
(6) 6-Carboxy-5,6,7,8-tetrahydropterin => 7-Carboxy-7-carbaguanine. 6-Carboxy-5,6,7,8-tetrahydropterin <=> 7-Carboxy-7-carbaguanine + Ammonia (R10002, EC 4.3.99.3). Catalysed by 7-carboxy-7-deazaguanine synthase: OTR81_04560.
(7) 7-Carboxy-7-carbaguanine => 7-Cyano-7-carbaguanine. 2 ATP + Ammonia + 7-Carboxy-7-carbaguanine <=> 2 AMP + 2 Diphosphate + 7-Cyano-7-carbaguanine (R09978, EC 6.3.4.20). Catalysed by 7-cyano-7-deazaguanine synthase: queC (OTR81_04570).
(8) 7-Cyano-7-carbaguanine => 7-Aminomethyl-7-carbaguanine. 7-Aminomethyl-7-carbaguanine + 2 NADP+ <=> 7-Cyano-7-carbaguanine + 2 NADPH + 2 H+ (R07605, EC 1.7.1.13). Catalysed by 7-cyano-7-deazaguanine reductase: queF (OTR81_04575).

Reaction sequence 2:
(1) GTP => (8S)-3',8-Cyclo-7,8-dihydroguanosine 5'-triphosphate. GTP + S-Adenosyl-L-methionine + Reduced acceptor <=> (8S)-3',8-Cyclo-7,8-dihydroguanosine 5'-triphosphate + 5'-Deoxyadenosine + L-Methionine + Acceptor (R09394, EC 4.1.99.22). Catalysed by GTP 3',8-cyclase: moaA (OTR81_10000).
(2) (8S)-3',8-Cyclo-7,8-dihydroguanosine 5'-triphosphate => Precursor Z. (8S)-3',8-Cyclo-7,8-dihydroguanosine 5'-triphosphate + H2O <=> Precursor Z + Diphosphate (R11372, EC 4.6.1.17). Catalysed by cyclic pyranopterin monophosphate synthase: moaC (OTR81_09995).
(3) Precursor Z => Molybdopterin. Precursor Z + 2 Thiocarboxy-[sulfur-carrier protein] <=> Molybdopterin + 2 Sulfur-carrier protein (R09395, EC 2.8.1.12). Catalysed by molybdopterin synthase catalytic subunit: OTR81_09985.
(4) Molybdopterin => Adenylated molybdopterin. ATP + Molybdopterin <=> Diphosphate + Adenylated molybdopterin (R09726, EC 2.7.7.75). Catalysed by molybdopterin adenylyltransferase: OTR81_10015.
(5) Adenylated molybdopterin => Molybdoenzyme molybdenum cofactor. Adenylated molybdopterin + Molybdate <=> Molybdoenzyme molybdenum cofactor + AMP + H2O (R09735, EC 2.10.1.1). Catalysed by molybdopterin molybdotransferase: OTR81_09975.

Reaction sequence 3 (genes listed for only part of it):
(1) GTP => Formamidopyrimidine nucleoside triphosphate. Reaction R00428 (folE), as in step 1 of reaction sequence 1.
(2) Formamidopyrimidine nucleoside triphosphate => 2,5-Diaminopyrimidine nucleoside triphosphate. Reaction R05046 (folE), as in step 2 of reaction sequence 1.
(3) 2,5-Diaminopyrimidine nucleoside triphosphate => 2,5-Diamino-6-(5'-triphosphoryl-3',4'-trihydroxy-2'-oxopentyl)-amino-4-oxopyrimidine. Reaction R05048 (folE), as in step 3 of reaction sequence 1.
(4) 2,5-Diamino-6-(5'-triphosphoryl-3',4'-trihydroxy-2'-oxopentyl)-amino-4-oxopyrimidine => 7,8-Dihydroneopterin 3'-triphosphate. Reaction R04639 (folE), as in step 4 of reaction sequence 1.
(5) 7,8-Dihydroneopterin 3'-triphosphate => Dihydroneopterin phosphate. Reaction R04638. No gene is listed for this step.
(6) Dihydroneopterin phosphate => 7,8-Dihydroneopterin. Reaction R04621. No gene is listed for this step.
(7) 7,8-Dihydroneopterin => 6-(Hydroxymethyl)-7,8-dihydropterin. 7,8-Dihydroneopterin <=> Glycolaldehyde + 6-(Hydroxymethyl)-7,8-dihydropterin (R03504, EC 4.1.2.25). Catalysed by 7,8-dihydroneopterin aldolase/epimerase/oxygenase: folB (OTR81_03515).
(8) 6-(Hydroxymethyl)-7,8-dihydropterin => 6-Hydroxymethyl-7,8-dihydropterin diphosphate. ATP + 6-(Hydroxymethyl)-7,8-dihydropterin <=> AMP + 6-Hydroxymethyl-7,8-dihydropterin diphosphate (R03503, EC 2.7.6.3). Catalysed by 2-amino-4-hydroxy-6-hydroxymethyldihydropteridine diphosphokinase: folK (OTR81_03510).
(9) From the product of step 7: 6-(Hydroxymethyl)-7,8-dihydropterin => Dihydropteroate. 6-(Hydroxymethyl)-7,8-dihydropterin + 4-Aminobenzoate <=> Dihydropteroate + H2O (R03066, EC 2.5.1.15). Catalysed by dihydropteroate synthase: folP (OTR81_03520).
(10) From the product of step 8: 6-Hydroxymethyl-7,8-dihydropterin diphosphate => Dihydropteroate. 6-Hydroxymethyl-7,8-dihydropterin diphosphate + 4-Aminobenzoate <=> Diphosphate + Dihydropteroate (R03067, EC 2.5.1.15). Catalysed by dihydropteroate synthase: folP.
(11) Dihydropteroate => Dihydrofolate. ATP + Dihydropteroate + L-Glutamate <=> ADP + Orthophosphate + Dihydrofolate (R02237, EC 6.3.2.12, 6.3.2.17). Catalysed by dihydrofolate synthase / folylpolyglutamate synthase: OTR81_11925.
(12) Dihydrofolate <=> Tetrahydrofolate. Tetrahydrofolate + NAD+ <=> Dihydrofolate + NADH + H+ (R00936, EC 1.5.1.3). Catalysed by dihydrofolate reductase: OTR81_14375. Alternatively: Tetrahydrofolate + NADP+ <=> Dihydrofolate + NADPH + H+ (R00939, EC 1.5.1.3). Catalysed by dihydrofolate reductase: OTR81_14375.

Further reactions:
7,8-Dihydroneopterin 3'-triphosphate => 6-Pyruvoyltetrahydropterin. 7,8-Dihydroneopterin 3'-triphosphate <=> 6-Pyruvoyltetrahydropterin + Triphosphate (R04286, EC 4.2.3.12). Catalysed by 6-pyruvoyltetrahydropterin/6-carboxytetrahydropterin synthase: queD.
7,8-Dihydroneopterin => 7,8-Dihydroxanthopterin. 7,8-Dihydroneopterin + Oxygen <=> 7,8-Dihydroxanthopterin + Formate + Glycolaldehyde (R11037, EC 1.13.11.81). Catalysed by 7,8-dihydroneopterin aldolase/epimerase/oxygenase: folB.
7,8-Dihydroneopterin <=> 7,8-Dihydromonapterin (R11073, EC 5.1.99.8). Catalysed by 7,8-dihydroneopterin aldolase/epimerase/oxygenase: folB.
Dihydrofolate <=> Folate. Dihydrofolate + NAD+ <=> Folate + NADH + H+ (R02235, EC 1.5.1.3). Catalysed by dihydrofolate reductase: OTR81_14375.
Folate => Tetrahydrofolate. Tetrahydrofolate + 2 NAD+ <=> Folate + 2 NADH + 2 H+ (R00937, EC 1.5.1.3). Catalysed by dihydrofolate reductase: OTR81_14375.
Tetrahydrofolate <=> THF-L-glutamate. ATP + Tetrahydrofolate + L-Glutamate <=> ADP + Orthophosphate + THF-L-glutamate (R00942, EC 6.3.2.17). Catalysed by dihydrofolate synthase / folylpolyglutamate synthase: OTR81_11925.
Folate => Tetrahydrofolate. Tetrahydrofolate + 2 NADP+ <=> Folate + 2 NADPH + 2 H+ (R00940, EC 1.5.1.3). Catalysed by dihydrofolate reductase: OTR81_14375.
Dihydrofolate <=> Folate. Dihydrofolate + NADP+ <=> Folate + NADPH + H+ (R02236, EC 1.5.1.3). Catalysed by dihydrofolate reductase: OTR81_14375.
7,8-Dihydrobiopterin => Tetrahydrobiopterin. Tetrahydrobiopterin + NADP+ <=> 7,8-Dihydrobiopterin + NADPH + H+ (R11765, EC 1.5.1.3). Catalysed by dihydrofolate reductase: OTR81_14375.
Molybdoenzyme molybdenum cofactor => Guanylyl molybdenum cofactor. Molybdoenzyme molybdenum cofactor + GTP <=> Guanylyl molybdenum cofactor + Diphosphate (R11581, EC 2.7.7.77). Catalysed by molybdenum cofactor guanylyltransferase: OTR81_09940.
Chorismate => 4-Amino-4-deoxychorismate. Chorismate + L-Glutamine <=> 4-Amino-4-deoxychorismate + L-Glutamate (R01716, EC 2.6.1.85). Catalysed by para-aminobenzoate synthetase component II: OTR81_04695; para-aminobenzoate synthetase / 4-amino-4-deoxychorismate lyase: pabB (OTR81_04700).
4-Amino-4-deoxychorismate => 4-Aminobenzoate. 4-Amino-4-deoxychorismate <=> 4-Aminobenzoate + Pyruvate (R05553, EC 4.1.3.38). Catalysed by para-aminobenzoate synthetase / 4-amino-4-deoxychorismate lyase: pabB.
THF-polyglutamate <=> THF-polyglutamate. ATP + THF-polyglutamate(n) + L-Glutamate <=> ADP + Orthophosphate + THF-polyglutamate(n+1) (R04241, EC 6.3.2.17). Catalysed by dihydrofolate synthase / folylpolyglutamate synthase: OTR81_11925.

Compounds on the reference map, across all species:
GTP; Tetrahydrofolate; 5-Phospho-alpha-D-ribose 1-diphosphate; 4-Hydroxybenzoate; Chorismate; Glycolaldehyde; Dihydrobiopterin; Tetrahydrobiopterin; Dihydrofolate; Folate; 4-Aminobenzoate; Sepiapterin; Dihydropteroate; 5,6,7,8-Tetrahydromethanopterin; 6-(Hydroxymethyl)-7,8-dihydropterin; 2,5-Diamino-6-(5-phospho-D-ribosylamino)pyrimidin-4(3H)-one; Pyrimidodiazepine; 7,8-Dihydrobiopterin; THF-polyglutamate; 6-Pyruvoyltetrahydropterin; 6-Lactoyl-5,6,7,8-tetrahydropterin; 6-Hydroxymethyl-7,8-dihydropterin diphosphate; 7,8-Dihydroneopterin; 7,8-Dihydroneopterin 3'-triphosphate; Formamidopyrimidine nucleoside triphosphate; 2,5-Diaminopyrimidine nucleoside triphosphate; Molybdopterin; Dihydroneopterin phosphate; Neopterin; 7,8-Dihydromethanopterin; 2,5-Diamino-6-(5'-triphosphoryl-3',4'-trihydroxy-2'-oxopentyl)-amino-4-oxopyrimidine; Biopterin; THF-L-glutamate; 4-Amino-4-deoxychorismate; 4a-Hydroxytetrahydrobiopterin; 7-Cyano-7-carbaguanine; 7-Aminomethyl-7-carbaguanine; Molybdoenzyme molybdenum cofactor; Precursor Z; Tetrahydrosarcinapterin; Adenylated molybdopterin; Guanylyl molybdenum cofactor; 6-Carboxy-5,6,7,8-tetrahydropterin; 7-Carboxy-7-carbaguanine; L-threo-Tetrahydrobiopterin; 4-(beta-D-Ribofuranosyl)aniline 5'-phosphate; N-[(7,8-Dihydropterin-6-yl)methyl]-4-(beta-D-ribofuranosyl)aniline 5'-phosphate; 7,8-Dihydroneopterin 2'-phosphate; 7,8-Dihydroneopterin 2',3'-cyclic phosphate; 5,6,7,8-Tetrahydromonapterin; 7,8-Dihydromonapterin; 7,8-Dihydroxanthopterin; 7,8-Dihydromonapterin 3'-triphosphate; 4-(beta-D-Ribofuranosyl)phenol 5'-phosphate; (8S)-3',8-Cyclo-7,8-dihydroguanosine 5'-triphosphate; Cytidylyl molybdenum cofactor; Thio-molybdenum cofactor; 6-(1'-Hydroxy-2'-oxopropyl)-tetrahydropterin

Name of this pathway: Folate biosynthesis - Paenilisteria newyorkensis
KEGG pathway lnw00790
Class: Metabolism > Metabolism of cofactors and vitamins

Modules complete in this genome:
Molybdenum cofactor biosynthesis, GTP => molybdenum cofactor (M00880)
PreQ1 biosynthesis, GTP => 7-Aminomethyl-7-deazaguanine (M00988)

Related pathways:
Purine metabolism; Benzoate degradation; Phenylalanine, tyrosine and tryptophan biosynthesis; One carbon pool by folate; Methane metabolism
